A KEGG organism pathway
Organism: Brevundimonas vesicularis (Prokaryotes > Bacteria > Alphaproteobacteria > Brevundimonas)
Projected from a reference pathway through KEGG orthologs, so not all of it need apply to this organism.

## Reactions
* 2,5-Dichloro-carboxymethylenebut-2-en-4-olide => 2,5-Dichloro-4-oxohex-2-enedioate. 2,5-Dichloro-carboxymethylenebut-2-en-4-olide + H2O <=> 2,5-Dichloro-4-oxohex-2-enedioate (R06835, EC 3.1.1.45). Catalysed by carboxymethylenebutenolidase: CEP68_07905.
* cis-2-Chloro-4-carboxymethylenebut-2-en-1,4-olide => 2-Chloromaleylacetate. cis-2-Chloro-4-carboxymethylenebut-2-en-1,4-olide + H2O <=> 2-Chloromaleylacetate (R05511, EC 3.1.1.45). Catalysed by carboxymethylenebutenolidase: CEP68_07905.
* trans-4-Carboxymethylenebut-2-en-4-olide => 2-Maleylacetate. trans-4-Carboxymethylenebut-2-en-4-olide + H2O <=> 2-Maleylacetate (R06838, EC 3.1.1.45). Catalysed by carboxymethylenebutenolidase: CEP68_07905.
* cis-4-Carboxymethylenebut-2-en-4-olide => 2-Maleylacetate. cis-4-Carboxymethylenebut-2-en-4-olide + H2O <=> 2-Maleylacetate (R03893, EC 3.1.1.45). Catalysed by carboxymethylenebutenolidase: CEP68_07905.
* Protoanemonin => cis-Acetylacrylate. Protoanemonin + H2O <=> cis-Acetylacrylate (R05510, EC 3.1.1.45). Catalysed by carboxymethylenebutenolidase: CEP68_07905.
* 2,3,5-Trichlorodienelactone => 2,3,5-Trichloromaleylacetate. 2,3,5-Trichlorodienelactone + H2O <=> 2,3,5-Trichloromaleylacetate (R09136, EC 3.1.1.45). Catalysed by carboxymethylenebutenolidase: CEP68_07905.

Name of this pathway: Chlorocyclohexane and chlorobenzene degradation - Brevundimonas vesicularis
KEGG pathway bvc00361
Class: Metabolism > Xenobiotics biodegradation and metabolism
